Myo-inositol biosynthesis in Syphacia muris

Class: Polyol metabolism. Proteins placed by automatic annotation (unreviewed entries).

Sub-pathway: myo-inositol from D-glucose 6-phosphate
Step 1 of 2: inositol-3-phosphate synthase (EC 5.5.1.4). Genes: A0A0N5ARY6
  D-glucose 6-phosphate = 1D-myo-inositol 3-phosphate [RHEA:10716]
Step 2 of 2: inositol-phosphate phosphatase (EC 3.1.3.25); D-galactose 1-phosphate phosphatase (EC 3.1.3.94). Genes: A0A0N5AN81
  a myo-inositol phosphate + H2O = myo-inositol + phosphate [RHEA:24056]
  alpha-D-galactose 1-phosphate + H2O = D-galactose + phosphate [RHEA:29315]
